# RNA degradation - Gardnerella swidsinskii
KEGG pathway gsw03018
Organism: Gardnerella swidsinskii (Prokaryotes > Bacteria > Actinomycetota > Gardnerella)
Derived from the reference map by orthology, which does not show that the pathway is active here.
Class: Genetic Information Processing > Folding, sorting and degradation

The correct processing, quality control and turnover of cellular RNA molecules are critical to many aspects in the expression of genetic information. In eukaryotes, two major pathways of mRNA decay exist and both pathways are initiated by poly(A) shortening of the mRNA. In the 5' to 3' pathway, this is followed by decapping which then permits the 5' to 3' exonucleolytic degradation of transcripts. In the 3' to 5' pathway, the exosome, a large multisubunit complex, plays a key role. The exosome exists in archaeal cells, too. In bacteria, endoribonuclease E, a key enzyme involved in RNA decay and processing, organizes a protein complex called degradosome. RNase E or R interacts with the phosphate-dependent exoribonuclease polynucleotide phosphorylase, DEAD-box helicases, and additional factors in the RNA-degrading complex.

[Genes]
K9E37_02530: Rne/Rng family ribonuclease [K08300; EC 3.1.26.12]
eno (K9E37_00030): phosphopyruvate hydratase [K01689; EC 4.2.1.11]
K9E37_04185: polyribonucleotide nucleotidyltransferase [K00962; EC 2.7.7.8]
rho (K9E37_03650): transcription termination factor Rho [K03628]
K9E37_02175: ribonuclease J [K12574; EC 3.1.-.-]
dnaK (K9E37_02820): molecular chaperone DnaK [K04043]
groL (K9E37_00305): chaperonin GroEL [K04077; EC 5.6.1.7]
K9E37_03530: RNA degradosome polyphosphate kinase [K00937; EC 2.7.4.1]
K9E37_03425: CCA tRNA nucleotidyltransferase [K00970; EC 2.7.7.19]
